Organism: Musa acuminata
Source: PlantRegMap
Method: promoter scan with the factor's binding motif, no further support

Genes with the motif in their promoter (866):
GSMUA_Achr10G04630_001, GSMUA_Achr1G08530_001, GSMUA_Achr7G10140_001, GSMUA_Achr2G17690_001, GSMUA_Achr2G15400_001, GSMUA_Achr9G09010_001, GSMUA_Achr8G19870_001, GSMUA_Achr2G02310_001, GSMUA_Achr4G28220_001, GSMUA_Achr5G01290_001, GSMUA_Achr1G09600_001, GSMUA_Achr1G03330_001, GSMUA_Achr8G31650_001, GSMUA_Achr10G06830_001, GSMUA_Achr7G07510_001, GSMUA_Achr11G25200_001, GSMUA_Achr2G03530_001, GSMUA_Achr2G11200_001, GSMUA_Achr9G23530_001, GSMUA_Achr9G15730_001, GSMUA_Achr5G09600_001, GSMUA_Achr6G19330_001, GSMUA_Achr7G09150_001, GSMUA_Achr8G01660_001, GSMUA_Achr4G22460_001,
GSMUA_Achr4G15090_001, GSMUA_AchrUn_randomG19820_001, GSMUA_Achr4G05250_001, GSMUA_Achr3G08230_001, GSMUA_Achr7G03522_001, GSMUA_Achr8G15550_001, GSMUA_Achr11G04290_001, GSMUA_Achr6G16470_001, GSMUA_Achr1G22940_001, GSMUA_AchrUn_randomG13230_001, GSMUA_Achr6G08840_001, GSMUA_Achr11G20250_001, GSMUA_Achr6G18270_001, GSMUA_Achr9G30790_001, GSMUA_Achr9G00990_001, GSMUA_Achr10G19430_001, GSMUA_Achr4G15760_001, GSMUA_Achr7G21010_001, GSMUA_Achr1G24510_001, GSMUA_Achr7G21120_001, GSMUA_Achr2G17120_001, GSMUA_Achr1G20460_001, GSMUA_Achr9G19310_001, GSMUA_Achr8G02790_001, GSMUA_Achr4G13790_001,
GSMUA_Achr1G16280_001, GSMUA_Achr9G08450_001, GSMUA_Achr8G32722_001, GSMUA_Achr9G14900_001, GSMUA_Achr7G26090_001, GSMUA_Achr6G22280_001, GSMUA_Achr3G05320_001, GSMUA_Achr1G20140_001, GSMUA_Achr4G14490_001, GSMUA_Achr1G15720_001, GSMUA_Achr7G03600_001, GSMUA_Achr9G16780_001, GSMUA_Achr2G13550_001, GSMUA_Achr5G03120_001, GSMUA_Achr7G12230_001, GSMUA_Achr6G07080_001, GSMUA_Achr3G14090_001, GSMUA_Achr3G18610_001, GSMUA_Achr1G25330_001, GSMUA_Achr4G30000_001, GSMUA_Achr8G22070_001, GSMUA_Achr5G07630_001, GSMUA_Achr7G10220_001, GSMUA_Achr8G15460_001, GSMUA_Achr1G17070_001,
GSMUA_Achr8G14790_001, GSMUA_Achr4G04790_001, GSMUA_Achr4G16790_001, GSMUA_Achr3G10480_001, GSMUA_Achr6G30970_001, GSMUA_Achr3G23630_001, GSMUA_Achr6G23520_001, GSMUA_Achr4G28250_001, GSMUA_Achr11G13320_001, GSMUA_Achr3G10750_001, GSMUA_Achr2G23150_001, GSMUA_Achr9G11310_001, GSMUA_Achr2G21530_001, GSMUA_Achr4G17230_001, GSMUA_Achr11G01820_001, GSMUA_Achr1G20960_001, GSMUA_Achr1G07570_001, GSMUA_Achr8G02960_001, GSMUA_Achr9G24850_001, GSMUA_Achr7G08180_001, GSMUA_Achr7G11690_001, GSMUA_Achr10G26620_001, GSMUA_AchrUn_randomG12110_001, GSMUA_Achr8G15670_001, GSMUA_Achr4G08320_001,
GSMUA_Achr4G22430_001, GSMUA_Achr10G18470_001, GSMUA_Achr8G12730_001, GSMUA_Achr5G04010_001, GSMUA_Achr7G05390_001, GSMUA_Achr10G04930_001, GSMUA_Achr11G03210_001, GSMUA_Achr9G00210_001, GSMUA_Achr11G13000_001, GSMUA_Achr3G15480_001, GSMUA_Achr11G22800_001, GSMUA_Achr1G21380_001, GSMUA_Achr10G29350_001, GSMUA_Achr2G13330_001, GSMUA_Achr7G00630_001, GSMUA_Achr6G10590_001, GSMUA_Achr3G22830_001, GSMUA_Achr8G21890_001, GSMUA_Achr3G30730_001, GSMUA_Achr11G08780_001, GSMUA_Achr8G23180_001, GSMUA_Achr1G00820_001, GSMUA_Achr1G14040_001, GSMUA_Achr6G02760_001, GSMUA_Achr11G01010_001,
GSMUA_Achr7G04960_001, GSMUA_Achr10G10910_001, GSMUA_Achr6G02260_001, GSMUA_Achr5G28952_001, GSMUA_Achr8G25440_001, GSMUA_Achr3G23440_001, GSMUA_Achr1G10060_001, GSMUA_Achr5G13410_001, GSMUA_Achr5G12360_001, GSMUA_Achr6G27450_001, GSMUA_Achr11G21740_001, GSMUA_Achr10G26570_001, GSMUA_Achr4G07160_001, GSMUA_AchrUn_randomG17650_001, GSMUA_Achr6G04760_001, GSMUA_Achr11G06390_001, GSMUA_Achr9G28640_001, GSMUA_Achr6G05980_001, GSMUA_Achr1G27820_001, GSMUA_Achr10G19310_001, GSMUA_Achr2G05190_001, GSMUA_Achr7G21470_001, GSMUA_Achr7G21230_001, GSMUA_Achr6G12210_001, GSMUA_AchrUn_randomG09130_001,
GSMUA_Achr9G15620_001, GSMUA_Achr9G29380_001, GSMUA_Achr1G03670_001, GSMUA_Achr1G21310_001, GSMUA_Achr11G13250_001, GSMUA_AchrUn_randomG09062_001, GSMUA_Achr3G08180_001, GSMUA_Achr9G25650_001, GSMUA_Achr5G05680_001, GSMUA_Achr9G01020_001, GSMUA_Achr1G04940_001, GSMUA_Achr8G32700_001, GSMUA_Achr6G23830_001, GSMUA_Achr5G00540_001, GSMUA_Achr7G06490_001, GSMUA_Achr4G32990_001, GSMUA_AchrUn_randomG00850_001, GSMUA_Achr5G10060_001, GSMUA_Achr4G32270_001, GSMUA_Achr6G20760_001, GSMUA_Achr11G11160_001, GSMUA_Achr4G12180_001, GSMUA_Achr4G14040_001, GSMUA_Achr6G15040_001, GSMUA_Achr6G21740_001,
GSMUA_Achr4G05940_001, GSMUA_Achr11G08720_001, GSMUA_Achr9G26250_001, GSMUA_Achr8G02840_001, GSMUA_Achr8G26050_001, GSMUA_Achr5G06050_001, GSMUA_Achr10G20610_001, GSMUA_Achr6G07050_001, GSMUA_Achr8G04390_001, GSMUA_Achr8G29910_001, GSMUA_Achr1G25190_001, GSMUA_Achr2G11210_001, GSMUA_Achr4G24730_001, GSMUA_Achr2G04160_001, GSMUA_Achr6G34860_001, GSMUA_Achr2G02830_001, GSMUA_AchrUn_randomG21700_001, GSMUA_Achr10G30590_001, GSMUA_Achr3G20200_001, GSMUA_Achr5G29160_001, GSMUA_Achr5G17490_001, GSMUA_Achr8G24410_001, GSMUA_Achr5G12490_001, GSMUA_Achr4G25620_001, GSMUA_Achr1G06970_001,
GSMUA_Achr3G31150_001, GSMUA_Achr4G06720_001, GSMUA_Achr11G02660_001, GSMUA_Achr7G20000_001, GSMUA_Achr11G21520_001, GSMUA_Achr4G20742_001, GSMUA_Achr11G05290_001, GSMUA_Achr9G14510_001, GSMUA_Achr3G30722_001, GSMUA_Achr2G03580_001, GSMUA_Achr5G16220_001, GSMUA_AchrUn_randomG00230_001, GSMUA_Achr4G28520_001, GSMUA_Achr6G04020_001, GSMUA_Achr11G10880_001, GSMUA_Achr9G06210_001, GSMUA_Achr7G07160_001, GSMUA_Achr6G15380_001, GSMUA_Achr9G20730_001, GSMUA_Achr6G29650_001, GSMUA_Achr11G03830_001, GSMUA_Achr4G25050_001, GSMUA_Achr11G24360_001, GSMUA_Achr9G28130_001, GSMUA_Achr10G01630_001,
GSMUA_Achr6G24180_001, GSMUA_Achr1G24000_001, GSMUA_Achr3G27190_001, GSMUA_Achr9G10860_001, GSMUA_Achr9G15940_001, GSMUA_Achr2G04640_001, GSMUA_Achr5G05500_001, GSMUA_Achr11G02400_001, GSMUA_Achr10G19840_001, GSMUA_Achr6G35190_001, GSMUA_Achr5G01190_001, GSMUA_Achr8G19790_001, GSMUA_AchrUn_randomG03380_001, GSMUA_Achr5G25690_001, GSMUA_Achr10G26180_001, GSMUA_Achr11G07970_001, GSMUA_Achr5G04020_001, GSMUA_Achr6G15810_001, GSMUA_Achr4G04510_001, GSMUA_Achr1G14720_001, GSMUA_Achr4G04950_001, GSMUA_Achr4G32970_001, GSMUA_Achr6G30090_001, GSMUA_Achr11G16600_001, GSMUA_Achr5G15960_001,
GSMUA_Achr5G16920_001, GSMUA_Achr7G02740_001, GSMUA_Achr3G30680_001, GSMUA_Achr3G02420_001, GSMUA_Achr5G21242_001, GSMUA_Achr1G17170_001, GSMUA_Achr6G04030_001, GSMUA_AchrUn_randomG20622_001, GSMUA_Achr7G15340_001, GSMUA_Achr6G15660_001, GSMUA_Achr4G21760_001, GSMUA_Achr1G06100_001, GSMUA_Achr8G06160_001, GSMUA_Achr2G14590_001, GSMUA_Achr2G12520_001, GSMUA_Achr4G33600_001, GSMUA_Achr7G05680_001, GSMUA_Achr1G15260_001, GSMUA_Achr7G25280_001, GSMUA_Achr9G26810_001, GSMUA_Achr2G20020_001, GSMUA_Achr6G31120_001, GSMUA_Achr3G02210_001, GSMUA_Achr2G20950_001, GSMUA_Achr5G11410_001,
GSMUA_Achr1G26620_001, GSMUA_Achr10G15980_001, GSMUA_Achr5G07640_001, GSMUA_Achr4G21390_001, GSMUA_Achr8G23492_001, GSMUA_Achr8G08520_001, GSMUA_Achr2G00510_001, GSMUA_Achr7G14290_001, GSMUA_Achr4G29420_001, GSMUA_Achr4G27750_001, GSMUA_AchrUn_randomG07240_001, GSMUA_Achr9G10290_001, GSMUA_AchrUn_randomG12130_001, GSMUA_AchrUn_randomG09620_001, GSMUA_Achr8G00030_001, GSMUA_AchrUn_randomG14630_001, GSMUA_Achr7G24620_001, GSMUA_AchrUn_randomG11640_001, GSMUA_Achr2G11770_001, GSMUA_Achr9G30980_001, GSMUA_Achr10G00260_001, GSMUA_Achr2G04580_001, GSMUA_Achr6G13920_001, GSMUA_Achr7G12680_001, GSMUA_Achr9G28580_001,
GSMUA_Achr3G02380_001, GSMUA_Achr7G18040_001, GSMUA_Achr11G01380_001, GSMUA_Achr11G17870_001, GSMUA_AchrUn_randomG14770_001, GSMUA_Achr4G09890_001, GSMUA_Achr1G22230_001, GSMUA_Achr5G18780_001, GSMUA_Achr3G08740_001, GSMUA_Achr3G20390_001, GSMUA_Achr3G26950_001, GSMUA_Achr3G10640_001, GSMUA_Achr5G24170_001, GSMUA_Achr8G22460_001, GSMUA_Achr1G22040_001, GSMUA_Achr9G26000_001, GSMUA_Achr1G24120_001, GSMUA_Achr6G09790_001, GSMUA_Achr9G26923_001, GSMUA_Achr5G20260_001, GSMUA_Achr10G25590_001, GSMUA_Achr8G09200_001, GSMUA_Achr11G21920_001, GSMUA_Achr10G28640_001, GSMUA_Achr6G02690_001,
GSMUA_Achr7G11130_001, GSMUA_Achr4G14970_001, GSMUA_Achr8G16400_001, GSMUA_Achr11G20000_001, GSMUA_Achr2G22660_001, GSMUA_AchrUn_randomG08570_001, GSMUA_Achr2G16530_001, GSMUA_Achr11G25030_001, GSMUA_Achr1G16070_001, GSMUA_Achr9G29670_001, GSMUA_Achr2G02180_001, GSMUA_Achr6G29500_001, GSMUA_Achr1G05130_001, GSMUA_Achr8G05160_001, GSMUA_Achr1G11290_001, GSMUA_Achr11G17100_001, GSMUA_Achr2G18530_001, GSMUA_Achr5G20850_001, GSMUA_Achr7G25130_001, GSMUA_Achr9G27460_001, GSMUA_Achr8G16080_001, GSMUA_Achr7G16940_001, GSMUA_Achr9G20550_001, GSMUA_Achr1G06810_001, GSMUA_Achr8G12900_001,
GSMUA_Achr4G22770_001, GSMUA_Achr1G18280_001, GSMUA_Achr5G13290_001, GSMUA_Achr3G24480_001, GSMUA_Achr4G05870_001, GSMUA_Achr2G12230_001, GSMUA_Achr9G24690_001, GSMUA_Achr4G32100_001, GSMUA_Achr11G19620_001, GSMUA_Achr2G22840_001, GSMUA_Achr11G02390_001, GSMUA_Achr10G19290_001, GSMUA_Achr7G22990_001, GSMUA_Achr2G22650_001, GSMUA_Achr4G14730_001, GSMUA_Achr2G11010_001, GSMUA_Achr1G23490_001, GSMUA_Achr7G26780_001, GSMUA_Achr9G21270_001, GSMUA_Achr8G10520_001, GSMUA_Achr7G01120_001, GSMUA_Achr2G03980_001, GSMUA_Achr9G06890_001, GSMUA_Achr6G32060_001, GSMUA_Achr10G20130_001,
GSMUA_AchrUn_randomG29120_001, GSMUA_AchrUn_randomG10520_001, GSMUA_Achr8G14550_001, GSMUA_Achr8G08790_001, GSMUA_Achr1G06120_001, GSMUA_Achr1G05200_001, GSMUA_Achr10G01040_001, GSMUA_Achr2G21820_001, GSMUA_Achr5G11540_001, GSMUA_Achr8G25822_001, GSMUA_Achr4G21010_001, GSMUA_Achr8G18740_001, GSMUA_Achr1G02100_001, GSMUA_Achr11G16780_001, GSMUA_Achr9G08600_001, GSMUA_Achr11G08770_001, GSMUA_Achr8G31850_001, GSMUA_Achr7G23510_001, GSMUA_Achr4G10320_001, GSMUA_Achr5G22000_001, GSMUA_Achr10G02210_001, GSMUA_Achr4G03540_001, GSMUA_Achr3G22150_001, GSMUA_Achr11G17520_001, GSMUA_Achr11G23930_001,
GSMUA_Achr6G20830_001, GSMUA_Achr1G00750_001, GSMUA_Achr1G01940_001, GSMUA_Achr10G19480_001, GSMUA_Achr10G16360_001, GSMUA_Achr8G12010_001, GSMUA_Achr9G08630_001, GSMUA_Achr6G06710_001, GSMUA_Achr3G08970_001, GSMUA_Achr2G04260_001, GSMUA_Achr2G16930_001, GSMUA_Achr3G30090_001, GSMUA_Achr6G12492_001, GSMUA_Achr4G22280_001, GSMUA_Achr9G08980_001, GSMUA_Achr10G00270_001, GSMUA_AchrUn_randomG07700_001, GSMUA_Achr8G33340_001, GSMUA_Achr9G03490_001, GSMUA_Achr3G26710_001, GSMUA_Achr6G16920_001, GSMUA_Achr4G13160_001, GSMUA_Achr7G21200_001, GSMUA_Achr9G00080_001, GSMUA_Achr1G21300_001,
GSMUA_Achr10G21042_001, GSMUA_Achr2G15850_001, GSMUA_Achr6G35610_001, GSMUA_Achr5G06200_001, GSMUA_Achr3G26290_001, GSMUA_Achr8G25930_001, GSMUA_Achr11G21180_001, GSMUA_Achr11G25750_001, GSMUA_Achr5G25180_001, GSMUA_Achr2G15770_001, GSMUA_Achr8G15980_001, GSMUA_Achr2G18960_001, GSMUA_Achr8G15270_001, GSMUA_Achr1G13070_001, GSMUA_Achr9G14250_001, GSMUA_Achr3G01640_001, GSMUA_Achr7G16120_001, GSMUA_AchrUn_randomG24720_001, GSMUA_Achr8G31350_001, GSMUA_Achr4G10692_001, GSMUA_Achr1G03220_001, GSMUA_Achr5G28710_001, GSMUA_Achr11G26760_001, GSMUA_Achr5G15970_001, GSMUA_Achr11G02710_001,
GSMUA_Achr10G18740_001, GSMUA_Achr3G18420_001, GSMUA_Achr2G05020_001, GSMUA_AchrUn_randomG16710_001, GSMUA_Achr5G24690_001, GSMUA_Achr9G08090_001, GSMUA_Achr4G30970_001, GSMUA_Achr4G17580_001, GSMUA_Achr11G16250_001, GSMUA_Achr6G08590_001, GSMUA_Achr8G00100_001, GSMUA_Achr6G29660_001, GSMUA_Achr10G14540_001, GSMUA_Achr7G05222_001, GSMUA_AchrUn_randomG23150_001, GSMUA_Achr4G09480_001, GSMUA_Achr3G28220_001, GSMUA_Achr3G07530_001, GSMUA_Achr9G30200_001, GSMUA_Achr10G30880_001, GSMUA_Achr6G07740_001, GSMUA_Achr3G24370_001, GSMUA_Achr1G16330_001, GSMUA_Achr2G05230_001, GSMUA_Achr1G01410_001,
GSMUA_Achr9G20610_001, GSMUA_Achr7G14120_001, GSMUA_AchrUn_randomG23740_001, GSMUA_Achr8G18430_001, GSMUA_AchrUn_randomG14250_001, GSMUA_Achr6G20100_001, GSMUA_AchrUn_randomG17050_001, GSMUA_Achr2G15890_001, GSMUA_Achr10G13060_001, GSMUA_Achr8G26310_001, GSMUA_Achr9G27620_001, GSMUA_Achr5G10030_001, GSMUA_Achr6G01410_001, GSMUA_Achr10G18060_001, GSMUA_AchrUn_randomG09930_001, GSMUA_Achr11G21210_001, GSMUA_Achr2G19590_001, GSMUA_Achr1G10330_001, GSMUA_Achr2G04910_001, GSMUA_Achr5G20180_001, GSMUA_Achr7G27430_001, GSMUA_AchrUn_randomG24810_001, GSMUA_Achr2G06470_001, GSMUA_Achr3G16040_001, GSMUA_AchrUn_randomG22080_001,
GSMUA_AchrUn_randomG27080_001, GSMUA_Achr7G13720_001, GSMUA_Achr9G22220_001, GSMUA_Achr9G19950_001, GSMUA_Achr6G07190_001, GSMUA_Achr1G01070_001, GSMUA_Achr8G22230_001, GSMUA_Achr6G23840_001, GSMUA_Achr1G20640_001, GSMUA_Achr4G05570_001, GSMUA_Achr6G05550_001, GSMUA_AchrUn_randomG19570_001, GSMUA_Achr7G00710_001, GSMUA_Achr5G07840_001, GSMUA_Achr11G00430_001, GSMUA_Achr4G01480_001, GSMUA_Achr6G19010_001, GSMUA_Achr4G18690_001, GSMUA_Achr6G01110_001, GSMUA_Achr9G21360_001, GSMUA_Achr11G12710_001, GSMUA_Achr4G15210_001, GSMUA_Achr8G28920_001, GSMUA_Achr8G15770_001, GSMUA_Achr8G27790_001,
GSMUA_Achr2G01010_001, GSMUA_Achr1G10630_001, GSMUA_Achr10G29530_001, GSMUA_Achr4G27730_001, GSMUA_Achr6G01940_001, GSMUA_Achr2G21930_001, GSMUA_Achr4G16460_001, GSMUA_Achr9G25020_001, GSMUA_Achr7G14110_001, GSMUA_Achr2G13230_001, GSMUA_AchrUn_randomG09350_001, GSMUA_Achr3G17650_001, GSMUA_Achr9G04430_001, GSMUA_Achr3G28340_001, GSMUA_Achr6G27840_001, GSMUA_AchrUn_randomG15980_001, GSMUA_AchrUn_randomG28660_001, GSMUA_Achr7G24480_001, GSMUA_Achr3G02290_001, GSMUA_AchrUn_randomG14780_001, GSMUA_Achr2G19950_001, GSMUA_Achr3G15170_001, GSMUA_Achr3G30520_001, GSMUA_Achr6G17740_001, GSMUA_Achr3G26570_001,
GSMUA_Achr4G21890_001, GSMUA_Achr3G07130_001, GSMUA_Achr4G18040_001, GSMUA_Achr2G14640_001, GSMUA_Achr6G29950_001, GSMUA_Achr6G36830_001, GSMUA_Achr7G18310_001, GSMUA_Achr2G04920_001, GSMUA_Achr9G15930_001, GSMUA_Achr11G24110_001, GSMUA_Achr8G15230_001, GSMUA_AchrUn_randomG04940_001, GSMUA_Achr6G07220_001, GSMUA_Achr3G22290_001, GSMUA_Achr10G17850_001, GSMUA_Achr11G23680_001, GSMUA_Achr5G22020_001, GSMUA_Achr8G18440_001, GSMUA_Achr3G15960_001, GSMUA_Achr5G08880_001, GSMUA_Achr4G30370_001, GSMUA_Achr7G16240_001, GSMUA_Achr11G02220_001, GSMUA_Achr11G26330_001, GSMUA_Achr4G14080_001,
GSMUA_Achr5G29430_001, GSMUA_Achr4G17610_001, GSMUA_AchrUn_randomG16220_001, GSMUA_Achr1G24500_001, GSMUA_AchrUn_randomG18590_001, GSMUA_Achr6G07780_001, GSMUA_Achr3G25750_001, GSMUA_Achr5G27992_001, GSMUA_Achr3G21970_001, GSMUA_Achr2G16740_001, GSMUA_Achr4G02270_001, GSMUA_Achr6G36490_001, GSMUA_Achr8G19260_001, GSMUA_Achr11G21340_001, GSMUA_Achr3G14650_001, GSMUA_Achr7G18610_001, GSMUA_Achr8G04862_001, GSMUA_Achr10G09110_001, GSMUA_Achr4G05600_001, GSMUA_Achr6G14610_001, GSMUA_Achr7G12070_001, GSMUA_Achr2G21070_001, GSMUA_Achr10G11380_001, GSMUA_Achr2G13570_001, GSMUA_Achr6G35250_001,
GSMUA_Achr7G00120_001, GSMUA_Achr11G06010_001, GSMUA_Achr7G14360_001, GSMUA_Achr3G00990_001, GSMUA_Achr8G31120_001, GSMUA_Achr10G20420_001, GSMUA_Achr2G12660_001, GSMUA_Achr7G00790_001, GSMUA_Achr10G31270_001, GSMUA_Achr6G20130_001, GSMUA_Achr1G03740_001, GSMUA_Achr8G33210_001, GSMUA_Achr4G04380_001, GSMUA_Achr6G30080_001, GSMUA_Achr9G04290_001, GSMUA_Achr7G00860_001, GSMUA_AchrUn_randomG28680_001, GSMUA_Achr5G18380_001, GSMUA_Achr4G26820_001, GSMUA_Achr8G06180_001, GSMUA_Achr11G03800_001, GSMUA_Achr8G14420_001, GSMUA_Achr3G31980_001, GSMUA_Achr8G03130_001, GSMUA_Achr1G07490_001,
GSMUA_Achr10G31510_001, GSMUA_Achr2G15760_001, GSMUA_Achr4G32110_001, GSMUA_Achr1G08900_001, GSMUA_Achr5G00650_001, GSMUA_Achr3G07190_001, GSMUA_Achr3G13140_001, GSMUA_Achr8G03230_001, GSMUA_Achr3G23390_001, GSMUA_AchrUn_randomG19600_001, GSMUA_Achr5G07290_001, GSMUA_Achr11G24920_001, GSMUA_Achr7G08870_001, GSMUA_Achr8G30900_001, GSMUA_Achr7G18100_001, GSMUA_Achr6G22620_001, GSMUA_AchrUn_randomG17800_001, GSMUA_AchrUn_randomG03200_001, GSMUA_Achr4G01190_001, GSMUA_Achr11G04240_001, GSMUA_Achr9G12160_001, GSMUA_Achr9G15150_001, GSMUA_AchrUn_randomG04870_001, GSMUA_Achr3G09460_001, GSMUA_Achr11G14940_001,
GSMUA_Achr1G04270_001, GSMUA_Achr10G26880_001, GSMUA_Achr4G17940_001, GSMUA_Achr1G17180_001, GSMUA_AchrUn_randomG18670_001, GSMUA_Achr10G26960_001, GSMUA_Achr9G14200_001, GSMUA_Achr3G31350_001, GSMUA_Achr1G17000_001, GSMUA_Achr4G19880_001, GSMUA_Achr8G25130_001, GSMUA_Achr1G25430_001, GSMUA_Achr6G07210_001, GSMUA_Achr10G29010_001, GSMUA_Achr8G18970_001, GSMUA_Achr1G05960_001, GSMUA_Achr5G05790_001, GSMUA_Achr1G07510_001, GSMUA_Achr3G07132_001, GSMUA_AchrUn_randomG25630_001, GSMUA_Achr9G08970_001, GSMUA_Achr6G22420_001, GSMUA_Achr7G19090_001, GSMUA_Achr6G12070_001, GSMUA_Achr8G22150_001,
GSMUA_Achr6G13990_001, GSMUA_Achr8G17280_001, GSMUA_Achr10G30040_001, GSMUA_Achr6G15210_001, GSMUA_Achr9G12540_001, GSMUA_Achr11G15830_001, GSMUA_Achr4G26050_001, GSMUA_AchrUn_randomG03260_001, GSMUA_Achr9G13110_001, GSMUA_Achr7G06110_001, GSMUA_AchrUn_randomG09080_001, GSMUA_Achr1G07380_001, GSMUA_Achr6G29690_001, GSMUA_Achr5G21900_001, GSMUA_Achr1G03800_001, GSMUA_Achr3G13350_001, GSMUA_Achr4G01160_001, GSMUA_Achr7G26120_001, GSMUA_Achr7G00680_001, GSMUA_Achr2G16780_001, GSMUA_Achr6G28080_001, GSMUA_Achr8G20890_001, GSMUA_AchrUn_randomG28400_001, GSMUA_Achr4G05690_001, GSMUA_Achr8G13600_001,
GSMUA_Achr9G00090_001, GSMUA_Achr5G16200_001, GSMUA_Achr3G09560_001, GSMUA_Achr6G02950_001, GSMUA_Achr3G12170_001, GSMUA_Achr8G34140_001, GSMUA_Achr1G21790_001, GSMUA_Achr10G18970_001, GSMUA_Achr6G33430_001, GSMUA_Achr3G23520_001, GSMUA_Achr3G30300_001, GSMUA_Achr4G07110_001, GSMUA_AchrUn_randomG20160_001, GSMUA_Achr4G21170_001, GSMUA_Achr6G07060_001, GSMUA_Achr1G08890_001, GSMUA_Achr3G28050_001, GSMUA_Achr2G16620_001, GSMUA_Achr4G31500_001, GSMUA_Achr10G01060_001, GSMUA_Achr5G06780_001, GSMUA_Achr11G25830_001, GSMUA_Achr6G31350_001, GSMUA_Achr2G05060_001, GSMUA_Achr7G15100_001,
GSMUA_AchrUn_randomG07300_001, GSMUA_AchrUn_randomG02850_001, GSMUA_Achr8G16870_001, GSMUA_Achr10G01700_001, GSMUA_Achr3G12400_001, GSMUA_Achr4G27880_001, GSMUA_Achr11G10570_001, GSMUA_Achr11G11060_001, GSMUA_Achr9G14530_001, GSMUA_Achr9G23660_001, GSMUA_Achr9G26150_001, GSMUA_Achr4G20960_001, GSMUA_Achr5G12482_001, GSMUA_Achr6G35180_001, GSMUA_Achr11G01810_001, GSMUA_Achr8G33220_001, GSMUA_Achr11G14430_001, GSMUA_Achr9G00040_001, GSMUA_Achr1G18240_001, GSMUA_Achr3G20030_001, GSMUA_Achr1G06760_001, GSMUA_Achr2G16920_001, GSMUA_Achr10G11810_001, GSMUA_Achr10G15740_001, GSMUA_Achr8G10090_001,
GSMUA_Achr6G06260_001, GSMUA_Achr4G15020_001, GSMUA_Achr10G06580_001, GSMUA_Achr4G09910_001, GSMUA_Achr5G24180_001, GSMUA_AchrUn_randomG03460_001, GSMUA_Achr2G14470_001, GSMUA_Achr2G07340_001, GSMUA_Achr10G04440_001, GSMUA_Achr8G18110_001, GSMUA_Achr11G26410_001, GSMUA_Achr1G09570_001, GSMUA_Achr4G28200_001, GSMUA_Achr2G03950_001, GSMUA_Achr6G07370_001, GSMUA_Achr9G20542_001, GSMUA_Achr1G01000_001, GSMUA_Achr4G04430_001, GSMUA_Achr4G12710_001, GSMUA_Achr4G10340_001, GSMUA_Achr10G29490_001, GSMUA_Achr5G10450_001, GSMUA_Achr10G19180_001, GSMUA_Achr3G09760_001, GSMUA_Achr4G03140_001,
GSMUA_Achr7G08880_001, GSMUA_AchrUn_randomG27650_001, GSMUA_Achr10G20510_001, GSMUA_Achr5G06330_001, GSMUA_Achr9G23180_001, GSMUA_Achr5G02410_001, GSMUA_Achr6G30980_001, GSMUA_Achr6G30950_001, GSMUA_Achr4G28690_001, GSMUA_Achr11G19720_001, GSMUA_Achr6G11140_001, GSMUA_Achr9G22970_001, GSMUA_Achr9G28180_001, GSMUA_AchrUn_randomG17190_001, GSMUA_Achr6G06170_001, GSMUA_Achr4G23160_001, GSMUA_Achr4G05720_001, GSMUA_Achr6G25820_001, GSMUA_Achr10G27090_001, GSMUA_Achr8G28930_001, GSMUA_Achr6G10310_001, GSMUA_Achr10G17210_001, GSMUA_Achr7G02470_001, GSMUA_Achr10G07620_001, GSMUA_Achr8G15640_001,
GSMUA_Achr8G17160_001, GSMUA_Achr3G25230_001, GSMUA_Achr4G33290_001, GSMUA_Achr2G06400_001, GSMUA_Achr6G08560_001, GSMUA_Achr3G18210_001, GSMUA_Achr11G02250_001, GSMUA_Achr3G06030_001, GSMUA_Achr6G07600_001, GSMUA_Achr7G20510_001, GSMUA_Achr6G06700_001, GSMUA_Achr1G16720_001, GSMUA_Achr9G24660_001, GSMUA_Achr4G08900_001, GSMUA_Achr11G11860_001, GSMUA_Achr10G05420_001, GSMUA_Achr8G04220_001, GSMUA_Achr3G27530_001, GSMUA_Achr6G36780_001, GSMUA_Achr8G23080_001, GSMUA_Achr1G24340_001, GSMUA_Achr8G00630_001, GSMUA_Achr4G21000_001, GSMUA_Achr11G03990_001, GSMUA_Achr11G11560_001,
GSMUA_Achr6G36100_001, GSMUA_Achr7G19060_001, GSMUA_AchrUn_randomG17660_001, GSMUA_Achr5G18960_001, GSMUA_Achr10G11970_001, GSMUA_Achr5G06960_001, GSMUA_Achr4G12250_001, GSMUA_Achr1G12010_001, GSMUA_Achr6G35950_001, GSMUA_Achr6G22320_001, GSMUA_Achr6G15900_001, GSMUA_Achr3G00740_001, GSMUA_Achr5G17450_001, GSMUA_Achr9G20770_001, GSMUA_Achr1G11920_001, GSMUA_Achr9G13890_001, GSMUA_Achr6G02762_001, GSMUA_Achr11G10990_001, GSMUA_Achr1G10070_001, GSMUA_Achr9G15400_001, GSMUA_Achr9G21730_001, GSMUA_Achr1G04130_001, GSMUA_Achr6G10290_001, GSMUA_Achr6G34340_001, GSMUA_Achr6G05470_001,
GSMUA_AchrUn_randomG09870_001, GSMUA_Achr10G01870_001, GSMUA_Achr4G28190_001, GSMUA_Achr7G25220_001, GSMUA_Achr7G03870_001, GSMUA_Achr8G29530_001, GSMUA_AchrUn_randomG07170_001, GSMUA_Achr1G01930_001, GSMUA_Achr6G32610_001, GSMUA_Achr9G21040_001, GSMUA_Achr6G06390_001, GSMUA_Achr1G14500_001, GSMUA_Achr8G09790_001, GSMUA_Achr8G05580_001, GSMUA_Achr9G30070_001, GSMUA_Achr2G06320_001

Regulon: GSMUA_Achr5G01720_001 targets
